MapMan bin: Amino acid metabolism > degradation > aromatic amino acid > tyrosine
Species: Aegilops tauschii
Database: MapMan bin assignment (PLAZA 5.0)
Identifier: 4.2.8.4
Parent bin: Amino acid metabolism > degradation > aromatic amino acid
Child terms with annotated genes: Amino acid metabolism > degradation > aromatic amino acid > tyrosine > tyrosine aminotransferase (TAT) (7); Amino acid metabolism > degradation > aromatic amino acid > tyrosine > homogentisate dioxygenase (1); Amino acid metabolism > degradation > aromatic amino acid > tyrosine > maleylacetoacetate isomerase (3); Amino acid metabolism > degradation > aromatic amino acid > tyrosine > fumarylacetoacetate hydrolase (FAH) (1)

Amino acid metabolism > degradation > aromatic amino acid > tyrosine > tyrosine aminotransferase (TAT) (7):
- AET1Gv20178900
- AET1Gv20694100
- AET3Gv20765300
- AET4Gv20332200
- AET6Gv20421400
- AET6Gv20833900
- AET7Gv20852000

Amino acid metabolism > degradation > aromatic amino acid > tyrosine > homogentisate dioxygenase (1):
- AET7Gv20009100

Amino acid metabolism > degradation > aromatic amino acid > tyrosine > maleylacetoacetate isomerase (3):
- AET5Gv20153800
- AET5Gv20704900
- AET7Gv21153800

Amino acid metabolism > degradation > aromatic amino acid > tyrosine > fumarylacetoacetate hydrolase (FAH) (1):
AET6Gv20415600
